Chlorella Ohadii GEM (fayazsoleymani/c_ohadii_GEM): palmitate biosynthesis II (bacteria and plant cytoplasm)
Organism: Chlorella ohadii
29 reactions and 18 genes.
The model file names no subsystems; reactions are grouped by the subsystem or pathway that their identifiers have in BiGG, VMH, KEGG or MetaCyc, so a group may be only a fragment of its pathway.

- Beta-3-hydroxybutyryl-ACPs => Crotonyl-ACPs + H2O in the chloroplast. (3R)-3-hydroxybutanoyl-[acyl-carrier protein] dehydratase;(3R)-3-hydroxybutanoyl-[acp] dehydratase;(R)-3-hydroxybutanoyl-[acyl-carrier protein] hydro-lyase (EC 4.2.1.59), encoded by KAI7835759.1. KEGG R04428.
- Crotonyl-ACPs + H+ + NADH => NAD+ + Butanoyl-ACPs in the chloroplast. crotonyl-[acyl-carrier-protein] reductase (NADH);crotonyl-[acp] reductase (EC 1.3.1.9), encoded by KAI7843055.1.
- H+ + Malonyl-[acyl-carrier protein] + Butanoyl-ACPs => 3-oxo-hexanoyl-ACPs + CO2 + Acyl-carrier protein in the chloroplast. beta-ketohexanoyl-[acp] synthase;butyryl-[acp]:malonyl-[acyl-carrier protein] C-acyltransferase (decarboxylating);3-oxo-hexanoyl-[acp] synthase (EC 2.3.1.179, 2.3.1.41), encoded by KAI7840743.1 or KAI7840744.1. KEGG R04952.
- 3-oxo-hexanoyl-ACPs [chloroplast] + H+ [chloroplast] + NADPH [chloroplast] => pmet_RXN-9518 [0]. 3-oxotehexanoyl-[acyl-carrier protein] reductase;(R)-3-hydroxyhexanoyl-[acp] reductase;(R)-3-hydroxyhexanoyl-[acyl-carrier-protein]:NADP+ oxidoreductase_chloroplast (EC 1.1.1.100), encoded by KAI7836863.1 or KAI7842249.1.
- R-3-hydroxyhexanoyl-ACPs => Hex-2-enoyl-ACPs + H2O in the chloroplast. (3R)-3-hydroxyhexanoyl-[acp] dehydratase;(R)3-hydroxyhexanoyl-[acp]-[acyl-carrier protein]hydro-lyase (trans-hex-2-enoyl-[acyl-carrier-protein]-forming);(3R)-3-hydroxyhexanoyl-[acyl-carrier protein] dehydratase;(R)-3-hydroxyhexanoyl-[acp] dehydratase (EC 4.2.1.59), encoded by KAI7835759.1.
- Hex-2-enoyl-ACPs + H+ + NADH => NAD+ + Hexanoyl-ACPs in the chloroplast. hexanoyl-[acp] reductase;hexanoyl-[acyl-carrier-protein] reductase (EC 1.3.1.9), encoded by KAI7843055.1. KEGG R04955.
- H+ + Malonyl-[acyl-carrier protein] + Hexanoyl-ACPs => CO2 + 3-Oxo-octanoyl-ACPs + Acyl-carrier protein in the chloroplast. 3-oxo-octanoyl-[acp] synthase;hexanoyl-[acp]:malonyl-[acyl-carrier protein] C-acyltransferase (decarboxylating);beta-ketooctanoyl-[acp] synthase (EC 2.3.1.179, 2.3.1.41), encoded by KAI7840743.1 or KAI7840744.1. KEGG R04957.
- H+ + NADPH + 3-Oxo-octanoyl-ACPs => NADP+ + 3-Hydroxy-octanoyl-ACPs in the chloroplast. (R)-3-hydroxyoctanoyl-[acp] reductase;(R)-3-hydroxyoctanoyl-[acyl-carrier-protein]:NADP+ oxidoreductase;3-oxooctanoyl-[acyl-carrier protein] reductase_chloroplast (EC 1.1.1.100), encoded by KAI7836863.1 or KAI7842249.1. KEGG R04536.
- 3-Hydroxy-octanoyl-ACPs => 2-Octenoyl-ACPs + H2O in the chloroplast. (3R)-3-hydroxyoctanoyl-[acyl-carrier protein] dehydratase;(3R)-3-hydroxyoctanoyl-[acp] dehydratase;(R)3-hydroxyoctanoyl-[acp]-[acyl-carrier protein]hydro-lyase (trans-oct-2-enoyl-[acyl-carrier-protein]-forming) (EC 4.2.1.59), encoded by KAI7835759.1. KEGG R04537.
- 2-Octenoyl-ACPs + H+ + NADH => Octanoyl-ACPs + NAD+ in the chloroplast. octanoyl-[acp] reductase;octanoyl-[acyl-carrier-protein] reductase (EC 1.3.1.9), encoded by KAI7843055.1. KEGG R04958.
- Octanoyl-ACPs + H+ + Malonyl-[acyl-carrier protein] => CO2 + 3-oxo-decanoyl-ACPs + Acyl-carrier protein in the chloroplast. beta-ketodecanoyl-[acp] synthase;octanoyl-[acp]:malonyl-[acyl-carrier protein] C-acyltransferase (decarboxylating);3-oxodecanoyl-[acp] synthase (EC 2.3.1.179, 2.3.1.41), encoded by KAI7840743.1 or KAI7840744.1. KEGG R04960.
- H+ + NADPH + 3-oxo-decanoyl-ACPs => NADP+ + Beta-hydroxydecanoyl-ACPs in the chloroplast. 3-oxodecanoyl-[acyl-carrier protein] reductase;(R)-3-hydroxydecanoyl-[acp] reductase;(R)-3-hydroxydecanoyl-[acyl-carrier-protein]:NADP+ oxidoreductase_chloroplast (EC 1.1.1.100), encoded by KAI7836863.1 or KAI7842249.1. KEGG R04534.
- Beta-hydroxydecanoyl-ACPs => Trans-D2-decenoyl-ACPs + H2O in the chloroplast. (R)-3-hydroxydecanoyl-[acp] dehydratase;(3R)-3-hydroxydecanoyl-[acyl-carrier protein] dehydratase;3-hydroxydecanoyl-[acp] dehydrase;(3R)-3-hydroxydecanoyl-[acp] dehydratase;(R)3-hydroxydecenoyl-[acp]-[acyl-carrier protein]hydro-lyase (trans-Delta2-decenoyl-[acyl-carrier-protein]-forming) (EC 4.2.1.59), encoded by KAI7835759.1.
- Trans-D2-decenoyl-ACPs + H+ + NADH => NAD+ + Decanoyl-ACPs in the chloroplast. decanoyl-[acyl-carrier-protein] reductase;decanoyl-[acp] reductase (EC 1.3.1.9), encoded by KAI7843055.1.
- H+ + Malonyl-[acyl-carrier protein] + Decanoyl-ACPs => CO2 + 3-oxo-dodecanoyl-ACPs + Acyl-carrier protein in the chloroplast. 3-oxo-dodecanoyl-[acp] synthase;beta-ketododecanoyl-[acp] synthase;decanoyl-[acp]:malonyl-[acyl-carrier protein] C-acyltransferase (decarboxylating) (EC 2.3.1.179, 2.3.1.41), encoded by KAI7840743.1 or KAI7840744.1. KEGG R04963.
- H+ + NADPH + 3-oxo-dodecanoyl-ACPs => NADP+ + R-3-hydroxydodecanoyl-ACPs in the chloroplast. (R)-3-hydroxydodecanoyl-[acp] reductase;(R)-3-hydroxydodecanoyl-[acyl-carrier-protein]:NADP+ oxidoreductase;3-oxododecanoyl-[acyl-carrier protein] reductase_chloroplast (EC 1.1.1.100), encoded by KAI7836863.1 or KAI7842249.1.
- R-3-hydroxydodecanoyl-ACPs => Dodec-2-enoyl-ACPs + H2O in the chloroplast. (R)-3-hydroxydodecanoyl-[acp] dehydratase;(3R)-3-hydroxydodecanoyl-[acyl-carrier protein] dehydratase;(3R)-3-hydroxydodecanoyl dehydratase;(3R)-3-hydroxydodecanoyl-[acp] dehydratase;(R)3-hydroxydodecanoyl-[acp]-[acyl-carrier protein]hydro-lyase (trans-dodeca-2-enoyl-[acyl-carrier-protein]-forming) (EC 4.2.1.59), encoded by KAI7835759.1.
- Dodec-2-enoyl-ACPs + H+ + NADH => NAD+ + Dodecanoyl-ACPs in the chloroplast. dodecanoyl-[acp] reductase;dodeconyl-[acp] reductase;dodecanoyl-[acyl-carrier-protein] reductase (EC 1.3.1.9), encoded by KAI7843055.1. KEGG R04724.
- H+ [chloroplast] + Malonyl-[acyl-carrier protein] [chloroplast] + Dodecanoyl-ACPs [chloroplast] => pmet_RXN-9535 [0]. a dodecanoyl-[acp]:malonyl-[acyl-carrier protein] C-acyltransferase (decarboxylating);3-oxo-meristoyl-[acp] synthase;beta-ketomeristoyl-[acp] synthase (EC 2.3.1.41, 2.3.1.179), encoded by KAI7840743.1 or KAI7840744.1. KEGG R04726.
- Acetoacetyl-ACPs + H+ + NADPH => NADP+ + Beta-3-hydroxybutyryl-ACPs in the mitochondrion. acetoacetyl-[acp] reductase;acetoacyl-[acp] reductase;acetoacetyl-[acyl-carrier-protein]:NADPH+ oxidoreductase;acetoacetyl-[acyl-carrier protein] reductase (EC 1.1.1.100), encoded by KAI7836863.1 or KAI7842249.1. KEGG R04533.
- coenzyme A + palmitate + ATP => AMP + diphosphate + palmitoyl-CoA in the cytoplasm. palmitate:CoA ligase (AMP-forming);palmitate-CoA ligase (EC 6.2.1.3), encoded by KAI7835839.1 or KAI7841264.1 or KAI7842010.1 or KAI7842011.1 or KAI7842012.1 or KAI7842469.1 or KAI7845744.1 or KAI7845921.1. KEGG R01280.
- H+ + NADPH + 3-oxo-myristoyl-ACPs => NADP+ + R-3-hydroxymyristoyl-ACPs in the chloroplast. (R)-3-hydroxymyristoyl-[acp] reductase;(R)-3-hydroxymyristoyl-[acyl-carrier-protein]:NADP+ oxidoreductase;3-oxotetradecanoyl-[acyl-carrier protein] reductase_chloroplast (EC 1.1.1.100), encoded by KAI7836863.1 or KAI7842249.1. KEGG R04566.
- R-3-hydroxymyristoyl-ACPs => Tetradec-2-enoyl-ACPs + H2O in the chloroplast. (R)3-hydroxymyristoyl-[acp]-[acyl-carrier protein]hydro-lyase (trans-tetradeca-2-enoyl-[acyl-carrier-protein]-forming);(3R)-3-hydroxytetradecanoyl-[acp] dehydratase;(R)-3-hydroxymyristoyl-[acp] dehydratase;(3R)-3-hydroxymyristoyl-[acyl-carrier protein] dehydratase (EC 4.2.1.59), encoded by KAI7835759.1. KEGG R04568.
- Tetradec-2-enoyl-ACPs + H+ + NADH => Myristoyl-ACPs + NAD+ in the chloroplast. myristoyl-[acp] reductase;myristoyl-[acyl-carrier-protein] reductase (EC 1.3.1.9), encoded by KAI7843055.1. KEGG R04966.
- Myristoyl-ACPs + H+ + Malonyl-[acyl-carrier protein] => 3-oxo-palmitoyl-ACPs + CO2 + Acyl-carrier protein in the chloroplast. beta-ketopalmityl-[acp] synthase;myristoyl-[acyl-carrier protein]:malonyl-[acyl-carrier protein] C-acyltransferase (decarboxylating);3-oxo-palmitoyl-[acp] synthase (EC 2.3.1.179, 2.3.1.41), encoded by KAI7840743.1 or KAI7840744.1. KEGG R04968.
- 3-oxo-palmitoyl-ACPs + H+ + NADPH => NADP+ + R-3-Hydroxypalmitoyl-ACPs in the chloroplast. (R)-3-hydroxypalmitoyl-[acyl-carrier-protein]:NADP+ oxidoreductase;(R)-3-hydroxypalmitoyl-[acp] reductase_chloroplast (EC 1.1.1.100), encoded by KAI7836863.1 or KAI7842249.1.
- R-3-Hydroxypalmitoyl-ACPs => 2-Hexadecenoyl-ACPs + H2O in the chloroplast. 3-hydroxypalmitoyl-[acp] dehydratase;(3R)-3-hydroxypalmitoyl-[acyl-carrier protein] dehydratase (EC 4.2.1.59), encoded by KAI7835759.1. KEGG R04462.
- 2-Hexadecenoyl-ACPs + H+ + NADH => NAD+ + Palmitoyl-ACPs in the chloroplast. palmitoyl-[acp] reductase;palmitoyl-[acyl-carrier-protein] reductase (EC 1.3.1.9), encoded by KAI7843055.1. KEGG R04969.
- H2O + Palmitoyl-ACP => H+ + Acyl-carrier protein + Palmitate in the mitochondrion. RXN-9549_mitochondrion (EC 3.1.2.14), encoded by (KAI7835373.1 and KAI7839836.1 and KAI7841988.1) or KAI7844434.1. KEGG R01706. Closed in the default model.